# Inositol phosphate metabolism - Dalotia coriaria (greenhouse rove beetle)
KEGG pathway dcor00562
Organism: Dalotia coriaria (greenhouse rove beetle) (Eukaryotes > Animals > Insects > Coleoptera)
Genes are placed on KEGG's reference pathway by orthology. The organism may not use every step.
Only part of this genome's gene assignments is listed here.
Class: Metabolism > Carbohydrate metabolism

Inositol phosphate metabolism, PI=> PIP2 => Ins(1,4,5)P3 => Ins(1,3,4,5)P4 (module M00130, partly present)
Step 1: 1-Phosphatidyl-D-myo-inositol => 1-Phosphatidyl-1D-myo-inositol 4-phosphate. ATP + 1-Phosphatidyl-D-myo-inositol <=> ADP + 1-Phosphatidyl-1D-myo-inositol 4-phosphate (R03361, EC 2.7.1.67). Catalysed by phosphatidylinositol 4-kinase type 2: Pi4KIIalpha (135795204); phosphatidylinositol 4-kinase B: fwd (135801433).
Step 2: 1-Phosphatidyl-1D-myo-inositol 4-phosphate => 1-Phosphatidyl-D-myo-inositol 4,5-bisphosphate. ATP + 1-Phosphatidyl-1D-myo-inositol 4-phosphate <=> ADP + 1-Phosphatidyl-D-myo-inositol 4,5-bisphosphate (R03469, EC 2.7.1.68). Catalysed by 1-phosphatidylinositol-4-phosphate 5-kinase: PIP5K59B (135798045).
Step 3: 1-Phosphatidyl-D-myo-inositol 4,5-bisphosphate => D-myo-Inositol 1,4,5-trisphosphate. 1-Phosphatidyl-D-myo-inositol 4,5-bisphosphate + H2O <=> D-myo-Inositol 1,4,5-trisphosphate + 1,2-Diacyl-sn-glycerol (R03435, EC 3.1.4.11). Catalysed by phosphatidylinositol phospholipase C, gamma-1: sl (135794271); phosphatidylinositol phospholipase C, beta: Plc21C (135791746), norpA (135792793); phosphatidylinositol phospholipase C, epsilon: 135790273.
Step 4: D-myo-Inositol 1,4,5-trisphosphate => 1D-myo-Inositol 1,3,4,5-tetrakisphosphate. Reaction R03433.

Further reactions
1-Phosphatidyl-D-myo-inositol => Inositol 1-phosphate. 1-Phosphatidyl-D-myo-inositol + H2O <=> Inositol 1-phosphate + 1,2-Diacyl-sn-glycerol (R03332, EC 3.1.4.11). Catalysed by phosphatidylinositol phospholipase C, gamma-1: sl; phosphatidylinositol phospholipase C, beta: Plc21C, norpA; phosphatidylinositol phospholipase C, epsilon: 135790273.
3-Oxopropanoate => Acetyl-CoA. 3-Oxopropanoate + CoA + NAD+ <=> Acetyl-CoA + CO2 + NADH + H+ (R00705, EC 1.2.1.18, 1.2.1.27). Catalysed by malonate-semialdehyde dehydrogenase (acetylating) / methylmalonate-semialdehyde dehydrogenase: 135792970.
3-Oxopropanoate => Acetyl-CoA. 3-Oxopropanoate + CoA + NADP+ <=> Acetyl-CoA + CO2 + NADPH + H+ (R00706, EC 1.2.1.18). Catalysed by malonate-semialdehyde dehydrogenase (acetylating) / methylmalonate-semialdehyde dehydrogenase: 135792970.
Glycerone phosphate => D-Glyceraldehyde 3-phosphate. D-Glyceraldehyde 3-phosphate <=> Glycerone phosphate (R01015, EC 5.3.1.1). Catalysed by triosephosphate isomerase (TIM): Tpi (135792913).
myo-Inositol => D-Glucuronate. myo-Inositol + Oxygen <=> D-Glucuronate + H2O (R01184, EC 1.13.99.1). Catalysed by inositol oxygenase: Miox (135803410).
1-Phosphatidyl-D-myo-inositol => 1-Phosphatidyl-1D-myo-inositol 3-phosphate. ATP + 1-Phosphatidyl-D-myo-inositol <=> ADP + 1-Phosphatidyl-1D-myo-inositol 3-phosphate (R03362, EC 2.7.1.137). Catalysed by phosphatidylinositol 3-kinase: Pi3K59F (135800370).
1-Phosphatidyl-D-myo-inositol 4,5-bisphosphate => 1-Phosphatidyl-1D-myo-inositol 4-phosphate. 1-Phosphatidyl-D-myo-inositol 4,5-bisphosphate + H2O <=> 1-Phosphatidyl-1D-myo-inositol 4-phosphate + Orthophosphate (R04404, EC 3.1.3.36). Catalysed by inositol polyphosphate 5-phosphatase INPP5E: INPP5E (135792852); synaptojanin: Synj (135796924).
1-Phosphatidyl-1D-myo-inositol 3,5-bisphosphate => 1-Phosphatidyl-1D-myo-inositol 5-phosphate. 1-Phosphatidyl-1D-myo-inositol 3,5-bisphosphate + H2O <=> 1-Phosphatidyl-1D-myo-inositol 5-phosphate + Orthophosphate (R10928, EC 3.1.3.95). Catalysed by myotubularin-related protein 1/2: mtm (135790081); myotubularin-related protein 14: EDTP (135797466).
Phosphatidylinositol-3,4,5-trisphosphate => 1-Phosphatidyl-1D-myo-inositol 3,4-bisphosphate. Phosphatidylinositol-3,4,5-trisphosphate + H2O <=> 1-Phosphatidyl-1D-myo-inositol 3,4-bisphosphate + Orthophosphate (R09827, EC 3.1.3.36). Catalysed by inositol polyphosphate 5-phosphatase INPP5E: INPP5E; synaptojanin: Synj.
1-Phosphatidyl-1D-myo-inositol 4-phosphate => 1-Phosphatidyl-D-myo-inositol. 1-Phosphatidyl-1D-myo-inositol 4-phosphate + H2O <=> 1-Phosphatidyl-D-myo-inositol + Orthophosphate (R11680, EC 3.1.3.-). Catalysed by phosphatidylinositol 4-phosphatase: Sac1 (135798333).
1D-myo-Inositol 1,3,4,5-tetrakisphosphate => D-myo-Inositol 1,4,5-trisphosphate. 1D-myo-Inositol 1,3,4,5-tetrakisphosphate + H2O <=> D-myo-Inositol 1,4,5-trisphosphate + Orthophosphate (R03434, EC 3.1.3.62). Catalysed by multiple inositol-polyphosphate phosphatase / 2,3-bisphosphoglycerate 3-phosphatase: Mipp2 (135792174), 135793060.
Phytic acid => 1-Diphosinositol pentakisphosphate. ATP + Phytic acid <=> ADP + 1-Diphosinositol pentakisphosphate (R05799, EC 2.7.4.24). Catalysed by inositol-hexakisphosphate/diphosphoinositol-pentakisphosphate 1-kinase: l(1)G0196 (135799358).
1-Diphosinositol pentakisphosphate => 1D-myo-Inositol 1,5-bis(diphosphate) 2,3,4,6-tetrakisphosphate. ATP + 1-Diphosinositol pentakisphosphate <=> ADP + 1D-myo-Inositol 1,5-bis(diphosphate) 2,3,4,6-tetrakisphosphate (R10548, EC 2.7.4.21). Catalysed by inositol-hexakisphosphate 5-kinase: Ip6k (135803726).
Phytic acid => 5-PP-InsP5. ATP + Phytic acid <=> ADP + 5-PP-InsP5 (R09087, EC 2.7.4.21). Catalysed by inositol-hexakisphosphate 5-kinase: Ip6k.
5-PP-InsP5 => 1D-myo-Inositol 1,5-bis(diphosphate) 2,3,4,6-tetrakisphosphate. ATP + 5-PP-InsP5 <=> ADP + 1D-myo-Inositol 1,5-bis(diphosphate) 2,3,4,6-tetrakisphosphate (R08964, EC 2.7.4.24). Catalysed by inositol-hexakisphosphate/diphosphoinositol-pentakisphosphate 1-kinase: l(1)G0196.
D-Glucose 6-phosphate <=> 1D-myo-Inositol 3-phosphate (R07324, EC 5.5.1.4). Catalysed by myo-inositol-1-phosphate synthase: Inos (135790556).
